Pathway: Inositol phosphate metabolism - Saprospira grandis
KEGG pathway sgn00562
Organism: Saprospira grandis (Prokaryotes > Bacteria > Bacteroidota > Saprospira)
Genes are placed on KEGG's reference pathway by orthology. The organism may not use every step.
Class: Metabolism > Carbohydrate metabolism

[Reactions]
* 1D-myo-Inositol 3-phosphate => myo-Inositol. 1D-myo-Inositol 3-phosphate + H2O <=> myo-Inositol + Orthophosphate (R01187, EC 3.1.3.25). Catalysed by myo-inositol-1(or 4)-monophosphatase: suhB (SGRA_1656).
* Inositol 1-phosphate => myo-Inositol. Inositol 1-phosphate + H2O <=> myo-Inositol + Orthophosphate (R01185, EC 3.1.3.25). Catalysed by myo-inositol-1(or 4)-monophosphatase: suhB.
* Glycerone phosphate => D-Glyceraldehyde 3-phosphate. D-Glyceraldehyde 3-phosphate <=> Glycerone phosphate (R01015, EC 5.3.1.1). Catalysed by triosephosphate isomerase (TIM): tpiA (SGRA_2992).
* myo-Inositol 4-phosphate => myo-Inositol. myo-Inositol 4-phosphate + H2O <=> myo-Inositol + Orthophosphate (R01186, EC 3.1.3.25). Catalysed by myo-inositol-1(or 4)-monophosphatase: suhB.
